Nitrogen metabolism in Paraoerskovia marina DSM 21750
Subsystem of EMBL GEMs Paraoerskovia marina DSM 21750, a genome-scale metabolic model of Paraoerskovia marina DSM 21750. It holds 4 reactions and 3 genes.
The model file names no subsystems; reactions are grouped by the subsystem or pathway that their identifiers have in BiGG, VMH, KEGG or MetaCyc, so a group may be only a fragment of its pathway.

reaction | equation | compartment | EC | gene rule | PMID
GLYCL_2: GLYCL 2 | CO2 + 5,10-Methylenetetrahydrofolate + NADH + Ammonium → Glycine + NAD+ + 5,6,7,8-Tetrahydrofolate | cytosol | 2.1.2.10 | WP_029254026.1 | -
H2CO3D: Carboxylic acid dissociation | CO2 + H2O ⇌ Carbonic acid | cytosol | - | WP_081829655.1 | -
NODOx: Nitric oxide dioxygenase | NADH + 2 Nitric oxide + 2 O2 → H+ + NAD+ + 2 Nitrate | cytosol | 1.14.12.17 | WP_029251641.1 | -
NODOy: Nitric oxide dioxygenase | NADPH + 2 Nitric oxide + 2 O2 → H+ + NADP+ + 2 Nitrate | cytosol | 1.14.12.17 | WP_029251641.1 | -

Genes: WP_029254026.1, WP_081829655.1, WP_029251641.1